Organism: Lupinus albus
Source: MapMan bin assignment (PLAZA 5.0)

Genes assigned to this bin (1):
- Lalb_Chr25g0278871

MapMan bin: Photosynthesis > photophosphorylation > chlororespiration > NADH dehydrogenase-like (NDH) complex > subcomplex B > component PnsB1/NDF1
Identifier: 1.1.8.1.3.1
Parent bin: Photosynthesis > photophosphorylation > chlororespiration > NADH dehydrogenase-like (NDH) complex > subcomplex B
